Trans-cinnamate biosynthesis in Gossypium harknessii

Class: Phenylpropanoid metabolism. Proteins placed by automatic annotation (unreviewed entries).

Sub-pathway: trans-cinnamate from L-phenylalanine
Step 1 of 1: phenylalanine ammonia-lyase (EC 4.3.1.24); phenylalanine/tyrosine ammonia-lyase (EC 4.3.1.25). Genes: Gohar_017918 (A0A7J9G861), Gohar_025223 (A0A7J9HID0), Gohar_027526 (A0A7J9HVN7)
  L-phenylalanine = (E)-cinnamate + NH4(+) [RHEA:21384]
